Ascorbate and aldarate metabolism - Globicatella sanguinis
KEGG pathway gsg00053
Organism: Globicatella sanguinis (Prokaryotes > Bacteria > Bacilli > Globicatella)
The steps and any description are KEGG's general ones. This genome's genes are matched to them by orthology.
Only part of this genome's gene assignments is listed here.
Class: Metabolism > Carbohydrate metabolism

Reactions:
  Ascorbate => L-Ascorbate 6-phosphate. Protein N(pi)-phospho-L-histidine + Ascorbate <=> Protein histidine + L-Ascorbate 6-phosphate (R07671, EC 2.7.1.194). Catalysed by ascorbate PTS system EIIB component: CYJ72_000810.
  L-Ascorbate 6-phosphate => 3-Dehydro-L-gulonate 6-phosphate. L-Ascorbate 6-phosphate + H2O <=> 3-Dehydro-L-gulonate 6-phosphate (R07677, EC 3.1.1.-). Catalysed by L-ascorbate 6-phosphate lactonase: ulaG (CYJ72_000795).

Modules complete in this genome:
  Ascorbate degradation, ascorbate => D-xylulose-5P (M00550)
